Clusters of the STRING functional association network
Organism: Oryza barthii

Mixed, incl. Cyclin-dependent kinase inhibitor, and Plant protein of unknown function: A0A0D3G986, A0A0D3GE58, A0A0D3GY28, A0A0D3H4Y2, A0A0D3H9P6, A0A0D3HV06
Mixed, incl. Protein of unknown function DUF724, and Pectinesterase: A0A0D3ELG4, A0A0D3FPM6, A0A0D3FWX8, A0A0D3FYQ7, A0A0D3G0F9, A0A0D3G945, A0A0D3GBI5, A0A0D3GUF5, A0A0D3GUV4, A0A0D3H1G7, A0A0D3H997, A0A0D3HMR1, A0A0D3HMZ5, A0A0D3HMZ6, A0A0D3HN42, A0A0D3HPM5
Mostly uncharacterized, incl. Fruit dehiscence, and Protein of unknown function DUF724: A0A0D3ELG4, A0A0D3FPM6, A0A0D3FWX8, A0A0D3G945, A0A0D3GUF5, A0A0D3GUV4, A0A0D3H1G7, A0A0D3H997, A0A0D3HMR1, A0A0D3HMZ6, A0A0D3HPM5
Mostly uncharacterized, incl. Cyclin, N-terminal domain, and Transmembrane protein At4g13530-like: A0A0D3EQI7, A0A0D3F0G1, A0A0D3F6G0, A0A0D3FH13, A0A0D3FP61, A0A0D3FRY1, A0A0D3FSF1, A0A0D3G1A2, A0A0D3GAI0, A0A0D3GJI3, A0A0D3GNV9, A0A0D3H2Y7, A0A0D3H8S9, A0A0D3HSG7, A0A0D3HUN9
Mixed, incl. Transmembrane protein At4g13530-like, and NACHT domain: A0A0D3EQI7, A0A0D3F0G1, A0A0D3F6G0, A0A0D3FH13, A0A0D3FP61, A0A0D3G1A2, A0A0D3GAI0, A0A0D3H2Y7, A0A0D3H8S9, A0A0D3HSG7
Protein of unknown function DUF724, and Pectinesterase: A0A0D3ELG4, A0A0D3G945, A0A0D3GUF5, A0A0D3HMZ6, A0A0D3HPM5
Mixed, incl. Transmembrane protein At4g13530-like, and Protein BPS1, chloroplastic: A0A0D3EQI7, A0A0D3F6G0, A0A0D3FH13, A0A0D3H2Y7, A0A0D3H8S9
Mixed, incl. Cyclin, N-terminal domain, and Glutathione oxidoreductase activity: A0A0D3FRY1, A0A0D3FSF1, A0A0D3GJI3, A0A0D3GNV9, A0A0D3HUN9
Mixed, incl. Transport and Golgi organisation 2, and Formin-like family, plant: A0A0D3EMT8, A0A0D3H577, A0A0D3H611, A0A0D3HCK6, A0A0D3HCK8
Mostly uncharacterized, incl. Domain of unknown function DUF3741, and Defense response to virus: A0A0D3EKF0, A0A0D3EN12, A0A0D3EQS2, A0A0D3ERC4, A0A0D3EUS5, A0A0D3EUS6, A0A0D3EWE2, A0A0D3EX43, A0A0D3F148, A0A0D3F7V3, A0A0D3F8R1, A0A0D3FB05, A0A0D3FB41, A0A0D3FC17, A0A0D3FHE0, A0A0D3FHN7, A0A0D3FJ98, A0A0D3FLV8, A0A0D3FMB7, A0A0D3FPB3, A0A0D3FPZ9, A0A0D3FR30, A0A0D3FSR7, A0A0D3FWE9, A0A0D3FWX6, A0A0D3FYU8, A0A0D3FZ95, A0A0D3FZV2, A0A0D3G010, A0A0D3G2K3, A0A0D3G2P0, A0A0D3G2V5, A0A0D3G6C2, A0A0D3GCA4, A0A0D3GP72, A0A0D3GP74, A0A0D3GP75, A0A0D3GSZ5, A0A0D3GT87, A0A0D3GY70, A0A0D3H483, A0A0D3H656, A0A0D3HAW2, A0A0D3HGD2, A0A0D3HGP5, A0A0D3HJQ1, A0A0D3HRP4, A0A0D3HU10, A0A0D3HV74, A0A0D3HVW1
Mostly uncharacterized, incl. Domain of unknown function DUF3741, and Defense response to virus: A0A0D3EKF0, A0A0D3EN12, A0A0D3EQS2, A0A0D3ERC4, A0A0D3EUS5, A0A0D3EWE2, A0A0D3EX43, A0A0D3F148, A0A0D3FB41, A0A0D3FHE0, A0A0D3FHN7, A0A0D3FJ98, A0A0D3FLV8, A0A0D3FMB7, A0A0D3FPB3, A0A0D3FPZ9, A0A0D3FR30, A0A0D3FSR7, A0A0D3FWE9, A0A0D3FWX6, A0A0D3FYU8, A0A0D3FZ95, A0A0D3FZV2, A0A0D3G010, A0A0D3G2K3, A0A0D3G2P0, A0A0D3G2V5, A0A0D3G6C2, A0A0D3GCA4, A0A0D3GP72, A0A0D3GP74, A0A0D3GP75, A0A0D3GSZ5, A0A0D3GY70, A0A0D3H483, A0A0D3H656, A0A0D3HAW2, A0A0D3HGD2, A0A0D3HGP5, A0A0D3HRP4, A0A0D3HU10, A0A0D3HV74, A0A0D3HVW1
Mixed, incl. Defense response to virus, and Protein WUSCHEL-like: A0A0D3EN12, A0A0D3EUS5, A0A0D3EWE2, A0A0D3EX43, A0A0D3F148, A0A0D3FB41, A0A0D3FHN7, A0A0D3FLV8, A0A0D3FPZ9, A0A0D3FR30, A0A0D3G010, A0A0D3G2V5, A0A0D3GCA4, A0A0D3GP72, A0A0D3GP74, A0A0D3GP75, A0A0D3H483, A0A0D3H656, A0A0D3HAW2, A0A0D3HGP5, A0A0D3HRP4, A0A0D3HV74
Mixed, incl. Protein NDR1-like, and Zinc finger protein GIS/GIS2/ZFP8: A0A0D3EX43, A0A0D3F148, A0A0D3FB41, A0A0D3FLV8, A0A0D3FPZ9, A0A0D3G010, A0A0D3G2V5, A0A0D3GP72, A0A0D3GP74, A0A0D3H483, A0A0D3H656, A0A0D3HV74
Mixed, incl. Protein NDR1-like, and Plant protein of unknown function: A0A0D3EX43, A0A0D3F148, A0A0D3FLV8, A0A0D3G2V5, A0A0D3GP74, A0A0D3HV74
Mixed, incl. Protein WUSCHEL-like, and Transcription factor LHW-like: A0A0D3EUS5, A0A0D3EWE2, A0A0D3FHN7, A0A0D3GCA4, A0A0D3GP75, A0A0D3HGP5, A0A0D3HRP4
Mixed, incl. Domain of unknown function DUF3741, and GROWING PLUS-END TRACKING 1/2: A0A0D3EKF0, A0A0D3EQS2, A0A0D3ERC4, A0A0D3FHE0, A0A0D3FJ98, A0A0D3FMB7, A0A0D3FPB3, A0A0D3FSR7, A0A0D3FWE9, A0A0D3FWX6, A0A0D3FYU8, A0A0D3FZ95, A0A0D3FZV2, A0A0D3G2K3, A0A0D3G2P0, A0A0D3G6C2, A0A0D3GSZ5, A0A0D3GY70, A0A0D3HGD2, A0A0D3HU10, A0A0D3HVW1
Mixed, incl. Domain of unknown function DUF3741, and GROWING PLUS-END TRACKING 1/2: A0A0D3EKF0, A0A0D3ERC4, A0A0D3FJ98, A0A0D3FPB3, A0A0D3FWE9, A0A0D3FWX6, A0A0D3FYU8, A0A0D3FZ95, A0A0D3FZV2, A0A0D3G2K3, A0A0D3G2P0, A0A0D3G6C2, A0A0D3HGD2, A0A0D3HU10, A0A0D3HVW1
Mixed, incl. Domain of unknown function DUF569, and Domain of unknown function DUF3741: A0A0D3EKF0, A0A0D3ERC4, A0A0D3FWE9, A0A0D3G6C2, A0A0D3HGD2, A0A0D3HU10
Mixed, incl. Domain of unknown function DUF3741, and GROWING PLUS-END TRACKING 1/2: A0A0D3FPB3, A0A0D3FWX6, A0A0D3FYU8, A0A0D3FZ95, A0A0D3G2K3, A0A0D3G2P0, A0A0D3HVW1
Mixed, incl. FCS-Like Zinc finger 10/11, and SCAR/WAVE family: A0A0D3EQS2, A0A0D3FHE0, A0A0D3FMB7, A0A0D3GSZ5, A0A0D3GY70
Mixed, incl. Protein LONGIFOLIA 1/2, and Domain of unknown function DUF3741: A0A0D3F7V3, A0A0D3FB05, A0A0D3FC17, A0A0D3GT87, A0A0D3HJQ1
Mostly uncharacterized, incl. Domain of unknown function DUF4378, and Probable zinc-ribbon domain: A0A0D3EJE0, A0A0D3EU83, A0A0D3EV48, A0A0D3EVZ5, A0A0D3F0G4, A0A0D3F391, A0A0D3FAS9, A0A0D3FCP6, A0A0D3FE41, A0A0D3FGN4, A0A0D3FGT3, A0A0D3FGY6, A0A0D3FI44, A0A0D3FQP7, A0A0D3FYX8, A0A0D3G0A6, A0A0D3G137, A0A0D3G4M5, A0A0D3G6Q7, A0A0D3GGE3, A0A0D3GHA6, A0A0D3GKW8, A0A0D3GKY5, A0A0D3GS49, A0A0D3GTN1, A0A0D3H301, A0A0D3HA00, A0A0D3HDT4, A0A0D3HN92, A0A0D3HNB9, A0A0D3HW05
Mostly uncharacterized, incl. Probable zinc-ribbon domain, and Telomere repeat-binding protein, plant: A0A0D3EV48, A0A0D3F0G4, A0A0D3F391, A0A0D3FE41, A0A0D3FGN4, A0A0D3FGT3, A0A0D3FI44, A0A0D3FYX8, A0A0D3G0A6, A0A0D3G4M5, A0A0D3G6Q7, A0A0D3GHA6, A0A0D3GKW8, A0A0D3GKY5, A0A0D3GTN1, A0A0D3HA00, A0A0D3HDT4, A0A0D3HN92, A0A0D3HNB9
Mostly uncharacterized, incl. AT4G37440-like, and Protein of unknown function DUF3527: A0A0D3EV48, A0A0D3F0G4, A0A0D3F391, A0A0D3FGN4, A0A0D3FI44, A0A0D3FYX8, A0A0D3G0A6, A0A0D3G6Q7, A0A0D3GKW8, A0A0D3GKY5, A0A0D3GTN1, A0A0D3HDT4, A0A0D3HNB9
Mixed, incl. Protein of unknown function DUF3527, and KIP1-like protein: A0A0D3EV48, A0A0D3FGN4, A0A0D3FI44, A0A0D3FYX8, A0A0D3GTN1, A0A0D3HDT4, A0A0D3HNB9
Mixed, incl. Protein of unknown function DUF724, and Receptor-like protein kinase ANXUR1-like: A0A0D3FYQ7, A0A0D3G0F9, A0A0D3GBI5, A0A0D3HMZ5, A0A0D3HN42
Mixed, incl. AT4G37440-like, and Protein of unknown function DUF677: A0A0D3F0G4, A0A0D3F391, A0A0D3G6Q7, A0A0D3GKW8, A0A0D3GKY5
Mixed, incl. Telomere repeat-binding protein, plant, and Probable zinc-ribbon domain: A0A0D3FE41, A0A0D3FGT3, A0A0D3G4M5, A0A0D3GHA6, A0A0D3HA00, A0A0D3HN92
Mixed, incl. Protein of unknown function (DUF3741), and BKI1/Probable membrane-associated kinase regulator 1/3/4: A0A0D3EJE0, A0A0D3EU83, A0A0D3EVZ5, A0A0D3FAS9, A0A0D3FCP6, A0A0D3FGY6, A0A0D3FQP7, A0A0D3G137, A0A0D3GGE3, A0A0D3GS49, A0A0D3H301, A0A0D3HW05
Mixed, incl. Protein of unknown function (DUF3741), and Protein of unknown function DUF688: A0A0D3EU83, A0A0D3FAS9, A0A0D3FCP6, A0A0D3FGY6, A0A0D3FQP7, A0A0D3G137
Mixed, incl. Nodulin-related protein 1/2, and GET complex: A0A0D3F8G8, A0A0D3FAK2, A0A0D3FFB1, A0A0D3HBX1, A0A0D3HK32
Mixed, incl. Protein JASON, and Arp2/3 complex binding: A0A0D3EKC1, A0A0D3EKY1, A0A0D3F173, A0A0D3FB53, A0A0D3FPF1, A0A0D3FPQ5, A0A0D3GK99, A0A0D3HIR4
Mostly uncharacterized, incl. Protein LONGIFOLIA 1/2, and PWWP domain containing protein PWWP2-like: A0A0D3EQ56, A0A0D3ETJ7, A0A0D3F9F4, A0A0D3FDK7, A0A0D3FGZ2, A0A0D3FJ54, A0A0D3FJV9, A0A0D3FV23, A0A0D3G9W0, A0A0D3GLV8, A0A0D3GSK2, A0A0D3GYL5, A0A0D3HJT1, A0A0D3HQ23, A0A0D3HSE2
Mixed, incl. Protein LONGIFOLIA 1/2, and PWWP domain containing protein PWWP2-like: A0A0D3EQ56, A0A0D3ETJ7, A0A0D3FGZ2, A0A0D3FJV9, A0A0D3G9W0, A0A0D3GLV8, A0A0D3GSK2, A0A0D3GYL5, A0A0D3HJT1, A0A0D3HQ23
Mixed, incl. Protein LONGIFOLIA 1/2, and BKI1/Probable membrane-associated kinase regulator 1/3/4: A0A0D3ETJ7, A0A0D3FGZ2, A0A0D3FJV9, A0A0D3G9W0, A0A0D3GSK2
Mostly uncharacterized, incl. Domain of unknown function DUF3741, and SRC2/BAP, C2 domain: A0A0D3EWD8, A0A0D3FDP1, A0A0D3FEH2, A0A0D3G0Y5, A0A0D3GA74, A0A0D3GAJ3, A0A0D3GI81, A0A0D3GU99, A0A0D3GWS4, A0A0D3H2P6, A0A0D3HHQ1, A0A0D3HQ72, A0A0D3HR06, A0A0D3HVS0
Mixed, incl. Domain of unknown function DUF3741, and Domain of unknown function DUF4005: A0A0D3FDP1, A0A0D3FEH2, A0A0D3GA74, A0A0D3GI81, A0A0D3HHQ1
Mixed, incl. SRC2/BAP, C2 domain, and E3 ubiquitin-protein ligase MBR1/2-like: A0A0D3EWD8, A0A0D3G0Y5, A0A0D3GU99, A0A0D3HR06, A0A0D3HVS0
Mixed, incl. Ataxin-2, C-terminal, and E3 ubiquitin-protein ligase MBR1/2-like: A0A0D3ER31, A0A0D3ES90, A0A0D3FBM8, A0A0D3FEL4, A0A0D3G6P8
Mostly uncharacterized, incl. WPP domain-associated protein, and NYN domain: A0A0D3EL62, A0A0D3ETJ6, A0A0D3EVH8, A0A0D3F0P1, A0A0D3FDE5, A0A0D3FFC0, A0A0D3FIE5, A0A0D3FW53, A0A0D3FYQ2, A0A0D3GA35, A0A0D3GA37, A0A0D3GA41, A0A0D3GFE9, A0A0D3GII0, A0A0D3GLF9, A0A0D3GM98, A0A0D3GSJ4, A0A0D3H3W9, A0A0D3H6N7, A0A0D3HA95, A0A0D3HI88, A0A0D3HIN2, A0A0D3HQC9, A0A0D3HRR0, A0A0D3HSS9, A0A0D3HSX4, A0A0D3HVH4, A0A0D3HWM9
